Riboflavin metabolism - Hydrogenophaga pseudoflava
KEGG pathway hpse00740
Organism: Hydrogenophaga pseudoflava (Prokaryotes > Bacteria > Betaproteobacteria > Hydrogenophaga)
Projected from a reference pathway through KEGG orthologs, so not all of it need apply to this organism.
Class: Metabolism > Metabolism of cofactors and vitamins

Riboflavin biosynthesis, plants and bacteria, GTP => riboflavin/FMN/FAD (module M00125, complete in this genome):
1) GTP => 2,5-Diamino-6-(5-phospho-D-ribosylamino)pyrimidin-4(3H)-one. GTP + 4 H2O <=> Formate + 2,5-Diamino-6-(5-phospho-D-ribosylamino)pyrimidin-4(3H)-one + 2 Orthophosphate (R00425, EC 3.5.4.25). Catalysed by 3,4-dihydroxy 2-butanone 4-phosphate synthase / GTP cyclohydrolase II: ribBA2 (HPF_08805).
2) 2,5-Diamino-6-(5-phospho-D-ribosylamino)pyrimidin-4(3H)-one => 5-Amino-6-(5'-phosphoribosylamino)uracil. 2,5-Diamino-6-(5-phospho-D-ribosylamino)pyrimidin-4(3H)-one + H2O <=> 5-Amino-6-(5'-phosphoribosylamino)uracil + Ammonia (R03459, EC 3.5.4.26). Catalysed by diaminohydroxyphosphoribosylaminopyrimidine deaminase / 5-amino-6-(5-phosphoribosylamino)uracil reductase: ribD (HPF_16140).
3) 5-Amino-6-(5'-phosphoribosylamino)uracil => 5-Amino-6-(5'-phospho-D-ribitylamino)uracil. 5-Amino-6-(5'-phospho-D-ribitylamino)uracil + NADP+ <=> 5-Amino-6-(5'-phosphoribosylamino)uracil + NADPH + H+ (R03458, EC 1.1.1.193). Catalysed by diaminohydroxyphosphoribosylaminopyrimidine deaminase / 5-amino-6-(5-phosphoribosylamino)uracil reductase: ribD.
4) 5-Amino-6-(5'-phospho-D-ribitylamino)uracil => 5-Amino-6-(1-D-ribitylamino)uracil. 5-Amino-6-(5'-phospho-D-ribitylamino)uracil + H2O <=> 5-Amino-6-(1-D-ribitylamino)uracil + Orthophosphate (R07280, EC 3.1.3.104). Catalysed by FMN hydrolase / 5-amino-6-(5-phospho-D-ribitylamino)uracil phosphatase: yigB (HPF_15140).
5) New starting compound: D-Ribulose 5-phosphate => L-3,4-Dihydroxybutan-2-one 4-phosphate. D-Ribulose 5-phosphate <=> L-3,4-Dihydroxybutan-2-one 4-phosphate + Formate (R07281, EC 4.1.99.12). Catalysed by 3,4-dihydroxy 2-butanone 4-phosphate synthase / GTP cyclohydrolase II: ribBA2.
6) 5-Amino-6-(1-D-ribitylamino)uracil + L-3,4-Dihydroxybutan-2-one 4-phosphate => 6,7-Dimethyl-8-(D-ribityl)lumazine. 5-Amino-6-(1-D-ribitylamino)uracil + L-3,4-Dihydroxybutan-2-one 4-phosphate <=> 6,7-Dimethyl-8-(D-ribityl)lumazine + 2 H2O + Orthophosphate (R04457, EC 2.5.1.78). Catalysed by 6,7-dimethyl-8-ribityllumazine synthase: ribH1 (HPF_16150), ribH2 (HPF_19335).
7) 6,7-Dimethyl-8-(D-ribityl)lumazine => Riboflavin. 2 6,7-Dimethyl-8-(D-ribityl)lumazine <=> Riboflavin + 5-Amino-6-(1-D-ribitylamino)uracil (R00066, EC 2.5.1.9). Catalysed by riboflavin synthase: ribE (HPF_16145).
8) Riboflavin => FMN. ATP + Riboflavin <=> ADP + FMN (R00549, EC 2.7.1.26). Catalysed by riboflavin kinase / FMN adenylyltransferase: ribF (HPF_19050).
9) FMN => FAD. ATP + FMN <=> Diphosphate + FAD (R00161, EC 2.7.7.2). Catalysed by riboflavin kinase / FMN adenylyltransferase: ribF.

Further reactions:
* FMN => Riboflavin. FMN + H2O <=> Riboflavin + Orthophosphate (R00548, EC 3.1.3.102). Catalysed by FMN hydrolase / 5-amino-6-(5-phospho-D-ribitylamino)uracil phosphatase: yigB.
* Dimethylallyl phosphate + Reduced FMN => Prenylated FMNH2. Dimethylallyl phosphate + Reduced FMN <=> Prenylated FMNH2 + Orthophosphate (R11225, EC 2.5.1.129). Catalysed by flavin prenyltransferase: ubiX2 (HPF_22420).
* FMN => Reduced FMN. Reduced FMN + NADP+ <=> FMN + NADPH + H+ (R05706, EC 1.5.1.38). Catalysed by FMN reductase: ssuE (HPF_07710).
* Dimethylallyl diphosphate => Dimethylallyl phosphate. Dimethylallyl diphosphate + H2O <=> Dimethylallyl phosphate + Orthophosphate (R12896, EC 3.6.1.-). Catalysed by ADP-ribose diphosphatase: nudF (HPF_07570).

Modules complete in this genome:
* Riboflavin biosynthesis, plants and bacteria, GTP => riboflavin/FMN/FAD (M00125)
